IMP biosynthesis via salvage pathway in Hathewaya histolytica

Class: Purine metabolism. Proteins placed by automatic annotation (unreviewed entries).

Sub-pathway: IMP from hypoxanthine
Step 1 of 1: hypoxanthine phosphoribosyltransferase (EC 2.4.2.8). Genes: hpt_1 (NCTC503_01976, Q9ZNK6), hpt_2 (NCTC503_02498, A0A4U9RSN4)
  IMP + diphosphate = hypoxanthine + 5-phospho-alpha-D-ribose 1-diphosphate [RHEA:17973]
  GMP + diphosphate = guanine + 5-phospho-alpha-D-ribose 1-diphosphate [RHEA:25424]
